Exchange and demand reactions in Mycobacterium acapulcensis CSURP1424
Subsystem of EMBL GEMs Mycobacterium acapulcensis CSURP1424, a genome-scale metabolic model of Mycobacterium acapulcensis CSURP1424. It holds 110 reactions.

Boundary reactions, extracellular space, both ways: D-Glucose; H2O; H+; 2-Phosphoglycolate; L-Leucine; 3-Oxoadipate; L-Alanine; Chloride; 5-Dehydro-D-gluconate; 4-Aminobutanoate; Acetaldehyde; N-Acetyl-D-glucosamine; Choline; Phosphate; Acetyl-cystine-bimane; Ammonium; Acetamide; 2-Oxoglutarate; D-Alanine; L-Glutamine; L-Arginine; Maltose; Amylose (n=300 repeat units, alpha-1,4-glc); Fe3+; Potassium; L-Proline; Bimane; Butanesulfonate; Benzoate; Calcium; Citrate; Magnesium; Mn2+; Co2+; Zinc; Succinate; CO2; L-Carnitine; Crotonobetaine; Cu2+; O2; L-Glutamate; Diacetyl; Deoxyadenosine; Decanoate (n-C10:0); 2-Dehydro-3-deoxy-D-gluconate; D-Lactate; D-Galacturonate; Ethanolamine; Ethanesulfonate; Fe2+; Enterochelin; Folate; D-Fructose; D-Galactose; Reduced glutathione; D-Gluconate; D-Glucarate; D-Glucuronate; D-Glyceraldehyde; Glycine betaine; Glycolate; Glycogen (n=1500 repeat units) (glc alpha 1,4/6 glc); Glycerol; Guanine; Hydrogen sulfide; 3-hydroxycinnamic acid; Protoheme; Hexanesulfonate; L-Histidine; 4-Hydroxyphenylacetate; 3-(3-hydroxy-phenyl)propionate; Hypoxanthine; Taurine; L-Idonate; Isethionate; Lactose; D-Malate; Maltoheptaose; Undecaprenyl-diphospho-N-acetylmuramoyl-(N-acetylglucosamine)-L-ala-D-glu-meso-2,6-diaminopimeloyl-D-ala-D-ala; Nitrous oxide; Nitrite; Nitrate; Nitric oxide; Undecaprenyl diphosphate galactose-rhamnose-mannose-abequose-acetyl; Octanoate (n-C8:0); L Ornithine; Phthiocerol dimycocerosate A (Mtb); (R)-Pantothenate; Putrescine; Sulfate; Urate; Spermidine; D-Ribose; Salmochelin-S4; D-Sorbitol; Shikimate; Sulfur; Sulfoacetate; L-tartrate; Thymine; Trehalose; Thiosulfate; Uracil; Vanillate; D-Xylose.

Boundary reactions, cytosol, leaves the system: 4-Hydroxy-benzyl alcohol; 5'-deoxyribose; Lipoate (protein bound); Siroheme.